Organism: Kiloniella litopenaei. Proteins placed by automatic annotation (unreviewed entries).

Sub-pathway: L-homocysteine from S-adenosyl-L-homocysteine
Step 1 of 1: adenosylhomocysteinase (EC 3.13.2.1). Genes: ahcY (WH95_09460, A0A0M2R6P1)
  S-adenosyl-L-homocysteine + H2O = L-homocysteine + adenosine [RHEA:21708]

Pathway: L-homocysteine biosynthesis (amino-acid biosynthesis) in Kiloniella litopenaei.
